Pathway: Ubiquinone and other terpenoid-quinone biosynthesis - Shewanella polaris
KEGG pathway spol00130
Organism: Shewanella polaris (Prokaryotes > Bacteria > other Gammaproteobacteria > Shewanella)
The steps and any description are KEGG's general ones. This genome's genes are matched to them by orthology.
Class: Metabolism > Metabolism of cofactors and vitamins

Ubiquinone (UQ), also called coenzyme Q, and plastoquinone (PQ) are electron carriers in oxidative phosphorylation and photosynthesis, respectively. The quinoid nucleus of ubiquinone is derived from the shikimate pathway; 4-hydroxybenzoate is directly formed from chorismate in bacteria, while it can be formed from either chorismate or tyrosine in yeast. The following biosynthesis of terpenoid moiety involves reactions of prenylation, decarboxylation, and three hydroxylations alternating with three methylations. The order of these reactions are somewhat different between bacteria and yeast. Phylloquinone (vitamin K1), menaquinone (vitamin K2), and tocopherol (vitamin E) are fat-soluble vitamins. Phylloquinone is a compound present in all photosynthetic plants serving as a cofactor for photosystem I-mediated electron transport. Menaquinone is an obligatory component of the electron-transfer pathway in bacteria.

## Menaquinone biosynthesis, chorismate (+ polyprenyl-PP) => menaquinol (module M00116, complete in this genome)
(1) Chorismate <=> Isochorismate (R01717, EC 5.4.4.2). Catalysed by menaquinone-specific isochorismate synthase: FH971_19740.
(2) Isochorismate => 2-Succinyl-5-enolpyruvyl-6-hydroxy-3-cyclohexene-1-carboxylate. Isochorismate + 2-Oxoglutarate <=> 2-Succinyl-5-enolpyruvyl-6-hydroxy-3-cyclohexene-1-carboxylate + CO2 (R08165, EC 2.2.1.9). Catalysed by 2-succinyl-5-enolpyruvyl-6-hydroxy-3-cyclohexene-1-carboxylate synthase: FH971_01300.
(3) 2-Succinyl-5-enolpyruvyl-6-hydroxy-3-cyclohexene-1-carboxylate => (1R,6R)-6-Hydroxy-2-succinylcyclohexa-2,4-diene-1-carboxylate. 2-Succinyl-5-enolpyruvyl-6-hydroxy-3-cyclohexene-1-carboxylate <=> (1R,6R)-6-Hydroxy-2-succinylcyclohexa-2,4-diene-1-carboxylate + Pyruvate (R08166, EC 4.2.99.20). Catalysed by 2-succinyl-6-hydroxy-2,4-cyclohexadiene-1-carboxylate synthase: menH (FH971_01295).
(4) (1R,6R)-6-Hydroxy-2-succinylcyclohexa-2,4-diene-1-carboxylate => 2-Succinylbenzoate. 2-Succinylbenzoate + H2O <=> (1R,6R)-6-Hydroxy-2-succinylcyclohexa-2,4-diene-1-carboxylate (R04031, EC 4.2.1.113). Catalysed by o-succinylbenzoate synthase: menC (FH971_01290).
(5) 2-Succinylbenzoate => 2-Succinylbenzoyl-CoA. ATP + 2-Succinylbenzoate + CoA <=> AMP + Diphosphate + 2-Succinylbenzoyl-CoA (R04030, EC 6.2.1.26). Catalysed by o-succinylbenzoate---CoA ligase: menE (FH971_01285).
(6) 2-Succinylbenzoyl-CoA <=> 1,4-Dihydroxy-2-naphthoyl-CoA. 2-Succinylbenzoyl-CoA <=> 1,4-Dihydroxy-2-naphthoyl-CoA + H2O (R07263, EC 4.1.3.36). Catalysed by naphthoate synthase: FH971_20200.
(7) 1,4-Dihydroxy-2-naphthoyl-CoA => 1,4-Dihydroxy-2-naphthoate. 1,4-Dihydroxy-2-naphthoyl-CoA + H2O <=> 1,4-Dihydroxy-2-naphthoate + CoA (R07262, EC 3.1.2.28). Catalysed by 1,4-dihydroxy-2-naphthoyl-CoA hydrolase: FH971_02735.
(8) 1,4-Dihydroxy-2-naphthoate + all-trans-Polyprenyl diphosphate => Demethylmenaquinol. all-trans-Polyprenyl diphosphate + 1,4-Dihydroxy-2-naphthoate <=> Demethylmenaquinol + Diphosphate + CO2 (R10757, EC 2.5.1.74). Catalysed by 1,4-dihydroxy-2-naphthoate polyprenyltransferase: FH971_06165.
(9) Demethylmenaquinol => Menaquinol. Demethylmenaquinol + S-Adenosyl-L-methionine <=> Menaquinol + S-Adenosyl-L-homocysteine (R09736, EC 2.1.1.163). Catalysed by demethylmenaquinone methyltransferase / 2-methoxy-6-polyprenyl-1,4-benzoquinol methylase: ubiE (FH971_02275).

## Ubiquinone biosynthesis, prokaryotes, chorismate (+ polyprenyl-PP) => ubiquinol (module M00117, complete in this genome)
(1) Chorismate <=> 4-Hydroxybenzoate. 4-Hydroxybenzoate + Pyruvate <=> Chorismate (R01302, EC 4.1.3.40). Catalysed by chorismate lyase: FH971_00260.
(2) 4-Hydroxybenzoate + all-trans-Polyprenyl diphosphate => 4-Hydroxy-3-polyprenylbenzoate. all-trans-Polyprenyl diphosphate + 4-Hydroxybenzoate <=> 4-Hydroxy-3-polyprenylbenzoate + Diphosphate (R05000, EC 2.5.1.39). Catalysed by 4-hydroxybenzoate polyprenyltransferase: FH971_17605.
(3) 4-Hydroxy-3-polyprenylbenzoate => 2-Polyprenylphenol. 2-Polyprenylphenol + CO2 <=> 4-Hydroxy-3-polyprenylbenzoate (R04985, EC 4.1.1.98). Catalysed by 4-hydroxy-3-polyprenylbenzoate decarboxylase: ubiD (FH971_17580); flavin prenyltransferase: FH971_03015.
(4) 2-Polyprenylphenol => 2-Polyprenyl-6-hydroxyphenol. 2-Polyprenylphenol + NADPH + H+ + Oxygen <=> 2-Polyprenyl-6-hydroxyphenol + NADP+ + H2O (R08768, EC 1.14.13.240). Catalysed by 2-polyprenylphenol 6-hydroxylase: FH971_03550.
(5) 2-Polyprenyl-6-hydroxyphenol => 2-Polyprenyl-6-methoxyphenol. 2-Polyprenyl-6-hydroxyphenol + S-Adenosyl-L-methionine <=> 2-Polyprenyl-6-methoxyphenol + S-Adenosyl-L-homocysteine (R08769, EC 2.1.1.222). Catalysed by 2-polyprenyl-6-hydroxyphenyl methylase / 3-demethylubiquinone-9 3-methyltransferase: ubiG (FH971_09290).
(6) 2-Polyprenyl-6-methoxyphenol => 2-Methoxy-6-all-trans-polyprenyl-1,4-benzoquinol. 2-Polyprenyl-6-methoxyphenol + Oxygen <=> 2-Methoxy-6-all-trans-polyprenyl-1,4-benzoquinol + H2O (R12658, EC 1.14.13.-). Catalysed by 2-octaprenyl-6-methoxyphenol hydroxylase: ubiH (FH971_03545).
(7) 2-Methoxy-6-all-trans-polyprenyl-1,4-benzoquinol => 5-Methoxy-2-methyl-3-(all-trans-polyprenyl)benzene-1,4-diol. S-Adenosyl-L-methionine + 2-Methoxy-6-all-trans-polyprenyl-1,4-benzoquinol <=> S-Adenosyl-L-homocysteine + 5-Methoxy-2-methyl-3-(all-trans-polyprenyl)benzene-1,4-diol (R09737, EC 2.1.1.201). Catalysed by demethylmenaquinone methyltransferase / 2-methoxy-6-polyprenyl-1,4-benzoquinol methylase: ubiE.
(8) 5-Methoxy-2-methyl-3-(all-trans-polyprenyl)benzene-1,4-diol => 3-Demethylubiquinol. 5-Methoxy-2-methyl-3-(all-trans-polyprenyl)benzene-1,4-diol + Reduced acceptor + Oxygen <=> 3-Demethylubiquinol + Acceptor + H2O (R12067, EC 1.14.99.60). Catalysed by 3-demethoxyubiquinol 3-hydroxylase: ubiF (FH971_03875).
(9) 3-Demethylubiquinol => Ubiquinol. S-Adenosyl-L-methionine + 3-Demethylubiquinol <=> S-Adenosyl-L-homocysteine + Ubiquinol (R12657, EC 2.1.1.64). Catalysed by 2-polyprenyl-6-hydroxyphenyl methylase / 3-demethylubiquinone-9 3-methyltransferase: ubiG.

## Further reactions
- Links 2-Polyprenyl-3-methyl-6-methoxy-1,4-benzoquinone and 2-Polyprenyl-3-methyl-5-hydroxy-6-methoxy-1,4-benzoquinone. 2-Polyprenyl-3-methyl-6-methoxy-1,4-benzoquinone + Reduced acceptor + Oxygen <=> 2-Polyprenyl-3-methyl-5-hydroxy-6-methoxy-1,4-benzoquinone + Acceptor + H2O (R08775, EC 1.14.13.-). Catalysed by 3-demethoxyubiquinol 3-hydroxylase: ubiF.
- 3-(4-Hydroxyphenyl)pyruvate => Homogentisate. 3-(4-Hydroxyphenyl)pyruvate + Oxygen <=> Homogentisate + CO2 (R02521, EC 1.13.11.27). Catalysed by 4-hydroxyphenylpyruvate dioxygenase: hppD (FH971_11620).
- 2-Polyprenyl-6-methoxyphenol + Oxygen <=> 2-Polyprenyl-6-methoxy-1,4-benzoquinone + H2O (R08773, EC 1.14.13.-). Catalysed by 2-octaprenyl-6-methoxyphenol hydroxylase: ubiH.
- 2-Polyprenyl-6-methoxy-1,4-benzoquinone + S-Adenosyl-L-methionine <=> 2-Polyprenyl-3-methyl-6-methoxy-1,4-benzoquinone + S-Adenosyl-L-homocysteine (R08774). Catalysed by demethylmenaquinone methyltransferase / 2-methoxy-6-polyprenyl-1,4-benzoquinol methylase: ubiE.

## Modules complete in this genome
- Menaquinone biosynthesis, chorismate (+ polyprenyl-PP) => menaquinol (M00116)
- Ubiquinone biosynthesis, prokaryotes, chorismate (+ polyprenyl-PP) => ubiquinol (M00117)
- Ubiquinone biosynthesis, O2-independent, prokaryotes, chorismate (+ polyprenyl-PP) => ubiquinol (M00989)
